EMBL GEMs Devosia insulae DS 56: Transport
Organism: Devosia insulae DS 56
80 reactions and 109 genes.
The model file names no subsystems; reactions are grouped by the subsystem or pathway that their identifiers have in BiGG, VMH, KEGG or MetaCyc, so a group may be only a fragment of its pathway.

1. 2 Phosphoglycolate transport inout via proton symport
   H+ [extracellular space] + 2-Phosphoglycolate [extracellular space] ⇌ 2-Phosphoglycolate [cytosol] + H+ [cytosol]

2. 3  AMP transport inout via proton symport
   3'-AMP [extracellular space] + H+ [extracellular space] ⇌ H+ [cytosol] + 3'-AMP [cytosol]

3. 3  CMP transport in via proton symport
   3'-cmp [extracellular space] + H+ [extracellular space] ⇌ H+ [cytosol] + 3'-cmp [cytosol]

4. Guanosine 3  phsophate transport inout via proton symport
   3'-GMP [extracellular space] + H+ [extracellular space] ⇌ H+ [cytosol] + 3'-GMP [cytosol]

5. 3  UMP transport in via proton symport
   3'-UMP [extracellular space] + H+ [extracellular space] ⇌ H+ [cytosol] + 3'-UMP [cytosol]

6. L arabinitol transport via passive diffusion
   L Arabinitol [extracellular space] ⇌ L Arabinitol [cytosol]

7. 4 aminobenzoate extracellular to cytosol
   4-Aminobenzoate [extracellular space] ⇌ 4-Aminobenzoate [cytosol]

8. L-arabinose transport via ABC system, EC 3.6.3.17
   ATP [cytosol] + H2O [cytosol] + L-Arabinose [extracellular space] → ADP [cytosol] + L-Arabinose [cytosol] + H+ [cytosol] + Phosphate [cytosol]
   Genes: WP_084645669.1 or (WP_069908818.1 and WP_084645669.1 and WP_084645829.1)

9. L asparagine reversible transport via proton symport
   L-Asparagine [extracellular space] + H+ [extracellular space] ⇌ L-Asparagine [cytosol] + H+ [cytosol]

10. R R  butanediol transport
   R R 2 3 Butanediol [cytosol] ⇌ R R 2 3 Butanediol [extracellular space]

11. Calcium transport inout via proton antiporter
   Calcium [cytosol] + H+ [extracellular space] ⇌ H+ [cytosol] + Calcium [extracellular space]

12. Cadminum transport out via antiport
   Cadmium [cytosol] + H+ [extracellular space] + Potassium [extracellular space] → H+ [cytosol] + Potassium [cytosol] + Cadmium [extracellular space]
   Genes: WP_069908599.1

13. Cellobiose transport via PEP:Pyr PTS
   Phosphoenolpyruvate [cytosol] + Cellobiose [extracellular space] → Pyruvate [periplasm] + 6pgg c [cytosol]

14. Choline transport via ABC system
   ATP [cytosol] + H2O [cytosol] + Choline [extracellular space] → ADP [cytosol] + Choline [cytosol] + H+ [cytosol] + Phosphate [cytosol]
   Genes: WP_069908281.1 and WP_069908282.1 and WP_069908283.1 and WP_069908286.1

15. Choline sulfate transport in via ABC system
   ATP [cytosol] + H2O [cytosol] + Choline sulfate [extracellular space] → ADP [cytosol] + H+ [cytosol] + Phosphate [cytosol] + Choline sulfate [cytosol]

16. Citrate transport in via Ni complex
   Citrate [extracellular space] + H+ [extracellular space] + Nickel [extracellular space] → Citrate [cytosol] + H+ [cytosol] + Nickel [cytosol]

17. COAt
   CoA [extracellular space] ⇌ CoA [cytosol]

18. Chromate transport out via proton antiport
   H+ [extracellular space] + Chromate [cytosol] → H+ [cytosol] + Chromate [extracellular space]

19. Copper export via ATPase, EC 3.6.3.4
   ATP [cytosol] + Cu2+ [cytosol] + H2O [cytosol] → ADP [cytosol] + H+ [cytosol] + Phosphate [cytosol] + Cu2+ [extracellular space]
   Genes: WP_069908943.1 or WP_069910381.1

20. Diacetyl transport out via proton antiport
   H+ [extracellular space] + Diacetyl [cytosol] → H+ [cytosol] + Diacetyl [extracellular space]

21. Dodecanoate transport via proton symport
   Dodecanoate (n-C12:0) [periplasm] + H+ [periplasm] → Dodecanoate (n-C12:0) [cytosol] + H+ [cytosol]

22. Dextrin transport in via proton symport
   H+ [extracellular space] + Dextrin [extracellular space] → H+ [cytosol] + Dextrin [cytosol]

23. Dipeptide transport via ABC system  cgly
   ATP [cytosol] + H2O [cytosol] + Cys-Gly [extracellular space] → ADP [cytosol] + Cys-Gly [cytosol] + H+ [cytosol] + Phosphate [cytosol]
   Genes: WP_069909420.1 and WP_069909423.1 and WP_069909429.1 and WP_084645877.1

24. 1-deoxy-d-xyluose transport
   1-deoxy-D-xylulose [extracellular space] ⇌ 1-deoxy-D-xylulose [periplasm]

25. Ethanolamine transport inout via proton symport
   Ethanolamine [extracellular space] + H+ [extracellular space] → Ethanolamine [cytosol] + H+ [cytosol]
   Genes: WP_069907907.1

26. Iron (II) transport via ABC system
   ATP [cytosol] + H2O [cytosol] + Fe2+ [extracellular space] → ADP [cytosol] + Fe2+ [cytosol] + H+ [cytosol] + Phosphate [cytosol]
   Genes: WP_069911384.1 or (WP_069908844.1 and WP_084645424.1)

27. Iron (III) transport via ABC system, EC 3.6.3.30
   ATP [cytosol] + H2O [cytosol] + Fe3+ [extracellular space] → ADP [cytosol] + Fe3+ [cytosol] + H+ [cytosol] + Phosphate [cytosol]
   Genes: WP_069908844.1 and WP_084645424.1

28. Folate transport via proton simport
   H+ [extracellular space] + Folate [extracellular space] ⇌ H+ [cytosol] + Folate [cytosol]

29. D-fructose transport via PEP:Pyr PTS
   Phosphoenolpyruvate [cytosol] + D-Fructose [extracellular space] → D-Fructose 1-phosphate [cytosol] + Pyruvate [cytosol]
   Genes: WP_069907566.1 or (WP_069907566.1 and WP_069907582.1 and WP_069910233.1)

30. D-galactonate transport via proton symport, reversible
   D-Galactonate [extracellular space] + H+ [extracellular space] ⇌ D-Galactonate [cytosol] + H+ [cytosol]

31. Galactarate transport in via proton symport
   H+ [extracellular space] + D Galactarate [extracellular space] → H+ [cytosol] + D Galactarate [cytosol]

32. D galactose transport in via proton symport
   D-Galactose [extracellular space] + H+ [extracellular space] → D-Galactose [cytosol] + H+ [cytosol]
   Genes: WP_069910145.1

33. D-glucose transport via ABC system, EC 3.6.3.17
   ATP [cytosol] + H2O [cytosol] + D-Glucose [extracellular space] → ADP [cytosol] + D-Glucose [cytosol] + H+ [cytosol] + Phosphate [cytosol]
   Genes: WP_055880992.1 and WP_069910079.1 and WP_069910355.1

34. L-glutamine transport via ABC system, EC 3.6.3.21
   ATP [cytosol] + H2O [cytosol] + L-Glutamine [extracellular space] → ADP [cytosol] + L-Glutamine [cytosol] + H+ [cytosol] + Phosphate [cytosol]
   Genes: WP_069910347.1 and WP_069910348.1 and WP_069910352.1

35. L-glutamate transport via ABC system, EC 3.6.3.21
   ATP [cytosol] + H2O [cytosol] + L-Glutamate [extracellular space] → ADP [cytosol] + L-Glutamate [cytosol] + H+ [cytosol] + Phosphate [cytosol]
   Genes: WP_069909950.1 and WP_069909951.1

36. L glutamate transport via proton symport  reversible
   L-Glutamate [extracellular space] + H+ [extracellular space] ⇌ L-Glutamate [cytosol] + H+ [cytosol]
   Genes: WP_069910281.1

37. Glucan transport via ATP transporter
   ATP [cytosol] + H2O [cytosol] + Beta-1,3/1,4-glucan (Barley, n=6, Glc beta1->3,4 Glc) [extracellular space] → ADP [cytosol] + H+ [cytosol] + Phosphate [cytosol] + Beta-1,3/1,4-glucan (Barley, n=6, Glc beta1->3,4 Glc) [cytosol]
   Genes: WP_069910717.1 and WP_069910718.1 and WP_069910719.1 and WP_069910721.1 and WP_069912757.1

38. Glucan transport via ATP transporter
   ATP [cytosol] + H2O [cytosol] + Beta-1,3/1,4-glucan (Barley, n=4, Glc beta1->3,4 Glc) [extracellular space] → ADP [cytosol] + H+ [cytosol] + Phosphate [cytosol] + Beta-1,3/1,4-glucan (Barley, n=4, Glc beta1->3,4 Glc) [cytosol]
   Genes: WP_069910717.1 and WP_069910718.1 and WP_069910719.1 and WP_069910721.1 and WP_069912757.1

39. Glycine transport via ABC system
   ATP [cytosol] + H2O [cytosol] + Glycine [periplasm] → ADP [cytosol] + Glycine [cytosol] + H+ [cytosol] + Phosphate [cytosol]
   Genes: WP_069909128.1 and WP_069909129.1 and WP_069909130.1 and WP_069909131.1

40. Glycine betaine transport via ABC system
   ATP [cytosol] + H2O [cytosol] + Glycine betaine [extracellular space] → ADP [cytosol] + Glycine betaine [cytosol] + H+ [cytosol] + Phosphate [cytosol]
   Genes: WP_069908281.1 and WP_069908282.1 and WP_069908283.1 and WP_069908286.1

41. Glycine betaine transport via proton symport, reversible
   Glycine betaine [extracellular space] + H+ [extracellular space] ⇌ Glycine betaine [cytosol] + H+ [cytosol]

42. Sn-Glycerol 3-phosphate transport via ABC system, EC 3.6.3.20
   ATP [cytosol] + H2O [cytosol] + Glycerol 3-phosphate [extracellular space] → ADP [cytosol] + Glycerol 3-phosphate [cytosol] + H+ [cytosol] + Phosphate [cytosol]
   Genes: (WP_069908931.1 and WP_069909667.1 and WP_069910798.1) or (WP_069907810.1 and WP_069907811.1 and WP_069907812.1 and WP_069908072.1) or (WP_069908125.1 and WP_069910363.1 and WP_069910695.1 and WP_069912379.1) or (WP_069909667.1 and WP_069909965.1 and WP_069910363.1 and WP_069910797.1)

43. Hexadecanoate transport via proton symport
   H+ [periplasm] + Hexadecanoate (n-C16:0) [periplasm] → H+ [cytosol] + Hexadecanoate (n-C16:0) [cytosol]

44. Hexanesulfonate transport via ABC system
   ATP [cytosol] + H2O [cytosol] + Hexanesulfonate [extracellular space] → ADP [cytosol] + H+ [cytosol] + Phosphate [cytosol] + Hexanesulfonate [cytosol]

45. Mercury transport
   Hg2+ [extracellular space] ⇌ Hg2+ [cytosol]

46. Inositol transport in via proton symport
   H+ [extracellular space] + Myo-Inositol [extracellular space] ⇌ H+ [cytosol] + Myo-Inositol [cytosol]

47. Potassium ABC transporter, EC 3.6.3.12
   ATP [cytosol] + H2O [cytosol] + Potassium [extracellular space] → ADP [cytosol] + H+ [cytosol] + Potassium [cytosol] + Phosphate [cytosol]
   Genes: WP_069912163.1 and WP_069912164.1 and WP_069912165.1

48. Lactose transport via ABC system (import)
   ATP [cytosol] + H2O [cytosol] + Lactose [extracellular space] → ADP [cytosol] + H+ [cytosol] + Lactose [cytosol] + Phosphate [cytosol]
   Genes: (WP_069909113.1 and WP_069912281.1 and WP_084646485.1) or (WP_069912509.1 and WP_084646074.1 and WP_084646520.1)

49. Laminoribiose transport via ABC-transporter
   ATP [cytosol] + H2O [cytosol] + Laminaribiose [extracellular space] → ADP [cytosol] + H+ [cytosol] + Phosphate [cytosol] + Laminaribiose [cytosol]

50. L lysine transport out via proton antiport reversible
   L-Lysine [cytosol] + H+ [extracellular space] → H+ [cytosol] + L-Lysine [extracellular space]
   Genes: WP_069909999.1

51. Malate HNa lactate antiporter
   L-Lactate [cytosol] + Sodium [cytosol] + 2 H+ [extracellular space] + L-Malate [extracellular space] → 2 H+ [cytosol] + L-Malate [cytosol] + L-Lactate [extracellular space] + Sodium [extracellular space]
   Genes: WP_084645515.1

52. Maltose transport via ABC system, EC 3.6.3.19
   ATP [cytosol] + H2O [cytosol] + Maltose [extracellular space] → ADP [cytosol] + H+ [cytosol] + Maltose [cytosol] + Phosphate [cytosol]
   Genes: (WP_055880992.1 and WP_069910079.1 and WP_069910355.1) or (WP_069907832.1 and WP_069907967.1 and WP_069909965.1) or (WP_069908125.1 and WP_069910363.1 and WP_069910695.1 and WP_069912379.1)

53. MALTHPabc
   ATP [cytosol] + H2O [cytosol] + Maltoheptaose [extracellular space] → ADP [cytosol] + H+ [cytosol] + Maltoheptaose [cytosol] + Phosphate [cytosol]
   Genes: WP_055880992.1 and WP_069910079.1 and WP_069910355.1

54. Mannotetraose transport via ABC transporter
   ATP [cytosol] + H2O [cytosol] + Mannotetraose [extracellular space] → ADP [cytosol] + H+ [cytosol] + Phosphate [cytosol] + Mannotetraose [cytosol]

55. Magnesium transport in/out via permease (no H+)
   Magnesium [extracellular space] → Magnesium [cytosol]
   Genes: WP_069911726.1 or WP_069912102.1

56. Sodium proton antiporter (H:NA is 2)
   Sodium [cytosol] + 2 H+ [extracellular space] → 2 H+ [cytosol] + Sodium [extracellular space]
   Genes: WP_069909361.1 or WP_069909770.1

57. Octadecenoate transport via proton symport
   H+ [periplasm] + Octadecenoate (n-C18:1) [periplasm] → H+ [cytosol] + Octadecenoate (n-C18:1) [cytosol]

58. Phosphate transport via ABC system, EC 3.6.3.27
   ATP [cytosol] + H2O [cytosol] + Phosphate [extracellular space] → ADP [cytosol] + H+ [cytosol] + 2 Phosphate [cytosol]
   Genes: WP_084645429.1 or (WP_069907902.1 and WP_069907903.1 and WP_069907904.1 and WP_084645429.1)

59. Phosphate transport in/out via three Na+ symporter
   3 Sodium [extracellular space] + Phosphate [extracellular space] → 3 Sodium [cytosol] + Phosphate [cytosol]
   Genes: WP_084646512.1

60. Putrescine transport via ABC system, EC 3.6.3.31
   ATP [cytosol] + H2O [cytosol] + Putrescine [extracellular space] → ADP [cytosol] + H+ [cytosol] + Phosphate [cytosol] + Putrescine [cytosol]
   Genes: (WP_069910401.1 and WP_069910402.1 and WP_069910403.1 and WP_069910521.1) or (WP_069910417.1 and WP_069910418.1 and WP_069910419.1 and WP_069910420.1)

61. Raffinose transport in via proton symport
   H+ [extracellular space] + Raffinose [extracellular space] → H+ [cytosol] + Raffinose [cytosol]

62. D-ribose transport via ABC system, EC 3.6.3.17
   ATP [cytosol] + H2O [cytosol] + D-Ribose [extracellular space] → ADP [cytosol] + H+ [cytosol] + Phosphate [cytosol] + D-Ribose [cytosol]
   Genes: WP_055880992.1 and WP_069910079.1 and WP_069910355.1

63. Riboflavin transport in via proton symport
   H+ [extracellular space] + Riboflavin [extracellular space] → H+ [cytosol] + Riboflavin [cytosol]

64. L-rhamnose transport (ATP-dependent)
   ATP [cytosol] + H2O [cytosol] + L-Rhamnose [extracellular space] → ADP [cytosol] + H+ [cytosol] + Phosphate [cytosol] + L-Rhamnose [cytosol]
   Genes: WP_069909166.1 and WP_069909168.1 and WP_069912504.1 and WP_084645783.1 and WP_084646527.1

65. Sulfate transport in via proton symport
   H+ [extracellular space] + Sulfate [extracellular space] → H+ [cytosol] + Sulfate [cytosol]
   Genes: WP_069911278.1

66. Spermidine transport via ABC system, EC 3.6.3.31
   ATP [cytosol] + H2O [cytosol] + Spermidine [extracellular space] → ADP [cytosol] + H+ [cytosol] + Phosphate [cytosol] + Spermidine [cytosol]
   Genes: WP_069910401.1 and WP_069910402.1 and WP_069910403.1 and WP_069910521.1

67. Sulfur diffusion
   Sulfur [extracellular space] ⇌ Sulfur [cytosol]
   Genes: none (spontaneous)

68. Sucrose transport via PEP:Pyr PTS
   Phosphoenolpyruvate [cytosol] + Sucrose [extracellular space] → Pyruvate [cytosol] + Sucrose 6-phosphate [cytosol]

69. Sucrose ABC transporter (periplasm)
   ATP [cytosol] + H2O [cytosol] + Sucrose [periplasm] → ADP [cytosol] + H+ [cytosol] + Phosphate [cytosol] + Sucrose [cytosol]
   Genes: WP_069908816.1 and WP_069911510.1 and WP_084645421.1 and WP_084645945.1

70. Sulfate transport via ABC system, EC 3.6.3.25
   ATP [cytosol] + H2O [cytosol] + Sulfate [extracellular space] → ADP [cytosol] + H+ [cytosol] + Phosphate [cytosol] + Sulfate [cytosol]
   Genes: WP_069911257.1 and WP_069911258.1 and WP_069911371.1 and WP_069912215.1

71. Thiamine transport via ABC system
   ATP [cytosol] + H2O [cytosol] + Thiamin [extracellular space] → ADP [cytosol] + H+ [cytosol] + Phosphate [cytosol] + Thiamin [cytosol]
   Genes: WP_069909060.1 and WP_069909061.1 and WP_069909062.1

72. Trehalose  transport via ABC system
   ATP [cytosol] + H2O [cytosol] + Trehalose [extracellular space] → ADP [cytosol] + H+ [cytosol] + Phosphate [cytosol] + Trehalose [cytosol]
   Genes: WP_055880992.1 and WP_069910079.1 and WP_069910355.1

73. Trehalose transport via PEP:Pyr PTS, EC 2.7.1.69
   Phosphoenolpyruvate [cytosol] + Trehalose [extracellular space] → Pyruvate [cytosol] + Alpha,alpha'-Trehalose 6-phosphate [cytosol]

74. Thiosulfate transport via ABC system, EC 3.6.3.25
   ATP [cytosol] + H2O [cytosol] + Thiosulfate [extracellular space] → ADP [cytosol] + H+ [cytosol] + Phosphate [cytosol] + Thiosulfate [cytosol]
   Genes: (WP_069911257.1 and WP_069911258.1 and WP_069911371.1 and WP_069912215.1) or (WP_069911258.1 and WP_069911371.1 and WP_069912215.1 and WP_084646468.1)

75. Tetradecanoate transport via proton symport
   H+ [periplasm] + Tetradecanoate (n-C14:0) [periplasm] → H+ [cytosol] + Tetradecanoate (n-C14:0) [cytosol]

76. Xylotriose ABC transport
   ATP [cytosol] + H2O [cytosol] + Xylotriose [extracellular space] → ADP [cytosol] + H+ [cytosol] + Phosphate [cytosol] + Xylotriose [cytosol]
   Genes: WP_069910717.1 and WP_069910719.1 and WP_069912755.1 and WP_069912757.1 and WP_069912758.1

77. D-xylose transport via ABC system
   ATP [cytosol] + H2O [cytosol] + D-Xylose [extracellular space] → ADP [cytosol] + H+ [cytosol] + Phosphate [cytosol] + D-Xylose [cytosol]
   Genes: (WP_055880992.1 and WP_069910079.1 and WP_069910355.1) or (WP_069910125.1 and WP_069910126.1 and WP_069910633.1) or (WP_069910518.1 and WP_069910519.1 and WP_069910522.1) or (WP_069909166.1 and WP_069909168.1 and WP_069912504.1 and WP_084645783.1 and WP_084646527.1) or (WP_069910717.1 and WP_069910719.1 and WP_069912755.1 and WP_069912757.1 and WP_069912758.1)

78. Oligo-xylan ABC transport
   ATP [cytosol] + H2O [cytosol] + Xylan (4 backbone units, 1 glcur side chain) [extracellular space] → ADP [cytosol] + H+ [cytosol] + Phosphate [cytosol] + Xylan (4 backbone units, 1 glcur side chain) [cytosol]
   Genes: (WP_069909166.1 and WP_069909168.1 and WP_069912504.1 and WP_084645783.1 and WP_084646527.1) or (WP_069910717.1 and WP_069910719.1 and WP_069912755.1 and WP_069912757.1 and WP_069912758.1)

79. Xylobiose ABC transport
   ATP [cytosol] + H2O [cytosol] + Xylobiose [extracellular space] → ADP [cytosol] + H+ [cytosol] + Phosphate [cytosol] + Xylobiose [cytosol]
   Genes: WP_069910717.1 and WP_069910719.1 and WP_069912755.1 and WP_069912757.1 and WP_069912758.1

80. Zinc transport out via antiport
   Zinc [cytosol] + H+ [extracellular space] + Potassium [extracellular space] → H+ [cytosol] + Potassium [cytosol] + Zinc [extracellular space]
   Genes: WP_069908599.1

Genes: WP_084645669.1, WP_069908818.1, WP_084645829.1, WP_069908599.1, WP_069908281.1, WP_069908282.1, WP_069908283.1, WP_069908286.1, WP_069908943.1, WP_069910381.1, WP_069909420.1, WP_069909423.1, WP_069909429.1, WP_084645877.1, WP_069907907.1, WP_069911384.1, WP_069908844.1, WP_084645424.1, WP_069907566.1, WP_069907582.1, WP_069910233.1, WP_069910145.1, WP_055880992.1, WP_069910079.1, WP_069910355.1, WP_069910347.1, WP_069910348.1, WP_069910352.1, WP_069909950.1, WP_069909951.1, WP_069910717.1, WP_069910718.1, WP_069910719.1, WP_069910721.1, WP_069912757.1, WP_069910281.1, WP_069909128.1, WP_069909129.1, WP_069909130.1, WP_069909131.1, WP_069908931.1, WP_069909667.1, WP_069910798.1, WP_069907810.1, WP_069907811.1, WP_069907812.1, WP_069908072.1, WP_069908125.1, WP_069910363.1, WP_069910695.1, WP_069912379.1, WP_069909965.1, WP_069910797.1, WP_069912163.1, WP_069912164.1, WP_069912165.1, WP_069909113.1, WP_069912281.1, WP_084646485.1, WP_069912509.1, WP_084646074.1, WP_084646520.1, WP_069909999.1, WP_084645515.1, WP_069907832.1, WP_069907967.1, WP_069911726.1, WP_069912102.1, WP_069909361.1, WP_069909770.1, WP_084645429.1, WP_069907902.1, WP_069907903.1, WP_069907904.1, WP_084646512.1, WP_069910401.1, WP_069910402.1, WP_069910403.1, WP_069910521.1, WP_069910417.1, WP_069910418.1, WP_069910419.1, WP_069910420.1, WP_069909166.1, WP_069909168.1, WP_069912504.1, WP_084645783.1, WP_084646527.1, WP_069911278.1, WP_069908816.1, WP_069911510.1, WP_084645421.1, WP_084645945.1, WP_069911257.1, WP_069911258.1, WP_069911371.1, WP_069912215.1, WP_069909060.1, WP_069909061.1, WP_069909062.1, WP_084646468.1, WP_069912755.1, WP_069912758.1, WP_069910125.1, WP_069910126.1, WP_069910633.1, WP_069910518.1, WP_069910519.1, WP_069910522.1